One subsystem of EMBL GEMs Pedobacter luteus DSM 22385, a genome-scale metabolic model of Pedobacter luteus DSM 22385: 20 reactions and 27 genes.
The model file names no subsystems; reactions are grouped by the subsystem or pathway that their identifiers have in BiGG, VMH, KEGG or MetaCyc, so a group may be only a fragment of its pathway.

1. Alcohol dehydrogenase (ethanol, NADP), EC 1.1.1.1, 1.1.1.184, 1.1.1.2
   Ethanol + NADP+ <=> Acetaldehyde + H+ + NADPH  (cytosol)
   Genes: WP_079701784.1 or WP_079702491.1

2. Enolase, EC 4.2.1.11
   D-Glycerate 2-phosphate <=> H2O + Phosphoenolpyruvate  (cytosol)
   Genes: WP_079702160.1

3. Pyruvate kinase, EC 2.7.1.40
   ADP + H+ + Phosphoenolpyruvate => ATP + Pyruvate  (cytosol)
   Genes: WP_079702759.1 or WP_079702761.1

4. Glucose-1-phosphatase, EC 3.1.3.10
   D-Glucose 1-phosphate + H2O => D-Glucose + Phosphate  (periplasm)
   Genes: WP_079702900.1

5. Glycine-cleavage complex, EC 1.8.1.4
   NAD+ + Dihydrolipolprotein => H+ + NADH + Lipoylprotein  (cytosol)
   Genes: WP_079703494.1

6. Hexokinase (D-glucose:ATP), EC 2.7.1.2
   ATP + D-Glucose => ADP + D-Glucose 6-phosphate + H+  (cytosol)
   Genes: WP_079702004.1 or WP_079702053.1 or WP_079702381.1 or WP_079702483.1

7. Glucose-6-phosphate isomerase, EC 5.3.1.9
   D-Glucose 6-phosphate <=> D-Fructose 6-phosphate  (cytosol)
   Genes: WP_079702647.1

8. Phosphofructokinase, EC 2.7.1.11
   ATP + D-Fructose 6-phosphate => ADP + D-Fructose 1,6-bisphosphate + H+  (cytosol)
   Genes: WP_079702978.1 or WP_079703813.1

9. Fructose-bisphosphate aldolase, EC 4.1.2.13
   D-Fructose 1,6-bisphosphate <=> Dihydroxyacetone phosphate + Glyceraldehyde 3-phosphate  (cytosol)
   Genes: WP_079701593.1

10. Triose-phosphate isomerase, EC 5.3.1.1
   Dihydroxyacetone phosphate <=> Glyceraldehyde 3-phosphate  (cytosol)
   Genes: WP_079701875.1 or WP_079703858.1

11. Glyceraldehyde-3-phosphate dehydrogenase, EC 1.2.1.59
   Glyceraldehyde 3-phosphate + NAD+ + Phosphate <=> 3-Phospho-D-glyceroyl phosphate + H+ + NADH  (cytosol)
   Genes: WP_079703815.1 or WP_079703860.1

12. Phosphoglycerate kinase, EC 2.7.2.3
   3-Phospho-D-glycerate + ATP <=> 3-Phospho-D-glyceroyl phosphate + ADP  (cytosol)
   Genes: WP_079703858.1

13. Fructose-bisphosphatase, EC 3.1.3.11
   D-Fructose 1,6-bisphosphate + H2O => D-Fructose 6-phosphate + Phosphate  (cytosol)
   Genes: WP_079701373.1

14. PEPCK re, EC 4.1.1.32
   GTP + Oxaloacetate => CO2 + GDP + Phosphoenolpyruvate  (cytosol)
   Genes: WP_079704007.1

15. Phosphoglycerate mutase, EC 5.4.2.12
   D-Glycerate 2-phosphate <=> 3-Phospho-D-glycerate  (cytosol)
   Genes: WP_079700730.1 or WP_079701285.1 or WP_079702837.1

16. 1,4-alpha-glucan branching enzyme (glycogen -> bglycogen), EC 2.4.1.18
   Glycogen => Branching glycogen  (cytosol)
   Genes: WP_079703900.1

17. Glycogen phosphorylase, EC 2.4.1.1
   Branching glycogen + Phosphate => D-Glucose 1-phosphate  (cytosol)

18. Glucose-1-phosphate adenylyltransferase, EC 2.7.7.27
   ATP + D-Glucose 1-phosphate + H+ => ADPglucose + Diphosphate  (cytosol)
   Genes: WP_079702900.1

19. Glycogen synthase (ADPGlc), EC 2.4.1.21
   ADPglucose => ADP + Glycogen + H+  (cytosol)
   Genes: WP_079702447.1 or WP_079702899.1

20. Glycogen phosphorylase
   Glycogen + Phosphate => D-Glucose 1-phosphate  (cytosol)
   Genes: WP_079703900.1

Subsystem: Glycolysis / Gluconeogenesis